Citrate cycle (TCA cycle) - Neisseria wadsworthii
KEGG pathway nwd00020
Organism: Neisseria wadsworthii (Prokaryotes > Bacteria > Betaproteobacteria > Neisseria)
Projected from a reference pathway through KEGG orthologs, so not all of it need apply to this organism.
Class: Metabolism > Carbohydrate metabolism

## Citrate cycle (TCA cycle, Krebs cycle) (module M00009, complete in this genome)
(1) Acetyl-CoA + Oxaloacetate <=> Citrate. Citrate + CoA <=> Acetyl-CoA + H2O + Oxaloacetate (R00351, EC 2.3.3.1, 2.3.3.5). Catalysed by citrate synthase: gltA (H3L96_10820); 2-methylcitrate synthase: prpC (H3L96_03355).
(2) Citrate <=> Isocitrate. Citrate <=> cis-Aconitate + H2O (R01325, EC 4.2.1.3). Catalysed by aconitate hydratase 2 / 2-methylisocitrate dehydratase: acnB (H3L96_10415). Then: Isocitrate <=> cis-Aconitate + H2O (R01900, EC 4.2.1.3). Catalysed by aconitate hydratase 2 / 2-methylisocitrate dehydratase: acnB. Alternatively: Citrate <=> Isocitrate (R01324, EC 4.2.1.3). Catalysed by aconitate hydratase 2 / 2-methylisocitrate dehydratase: acnB.
(3) Isocitrate => 2-Oxoglutarate. Isocitrate + NADP+ <=> Oxalosuccinate + NADPH + H+ (R01899, EC 1.1.1.42). Catalysed by isocitrate dehydrogenase: icd (H3L96_09900). Then: Oxalosuccinate <=> 2-Oxoglutarate + CO2 (R00268, EC 1.1.1.42). Catalysed by isocitrate dehydrogenase: icd. Alternatively: Isocitrate + NADP+ <=> 2-Oxoglutarate + CO2 + NADPH + H+ (R00267, EC 1.1.1.42). Catalysed by isocitrate dehydrogenase: icd.
(4) 2-Oxoglutarate + Enzyme N6-(lipoyl)lysine => [Dihydrolipoyllysine-residue succinyltransferase] S-succinyldihydrolipoyllysine. 2-Oxoglutarate + Thiamin diphosphate <=> 3-Carboxy-1-hydroxypropyl-ThPP + CO2 (R00621, EC 1.2.4.2). Catalysed by 2-oxoglutarate dehydrogenase E1 component: H3L96_10825. Then: 3-Carboxy-1-hydroxypropyl-ThPP + Enzyme N6-(lipoyl)lysine <=> [Dihydrolipoyllysine-residue succinyltransferase] S-succinyldihydrolipoyllysine + Thiamin diphosphate (R03316, EC 1.2.4.2). Catalysed by 2-oxoglutarate dehydrogenase E1 component: H3L96_10825. Alternatively: 2-Oxoglutarate + Enzyme N6-(lipoyl)lysine <=> [Dihydrolipoyllysine-residue succinyltransferase] S-succinyldihydrolipoyllysine + CO2 (R01700, EC 1.2.4.2). Catalysed by 2-oxoglutarate dehydrogenase E1 component: H3L96_10825.
(5) [Dihydrolipoyllysine-residue succinyltransferase] S-succinyldihydrolipoyllysine <=> Succinyl-CoA + Enzyme N6-(dihydrolipoyl)lysine. Succinyl-CoA + Enzyme N6-(dihydrolipoyl)lysine <=> CoA + [Dihydrolipoyllysine-residue succinyltransferase] S-succinyldihydrolipoyllysine (R02570, EC 2.3.1.61). Catalysed by 2-oxoglutarate dehydrogenase E2 component (dihydrolipoamide succinyltransferase): odhB (H3L96_10830).
(6) Enzyme N6-(dihydrolipoyl)lysine <=> Enzyme N6-(lipoyl)lysine. Enzyme N6-(dihydrolipoyl)lysine + NAD+ <=> Enzyme N6-(lipoyl)lysine + NADH + H+ (R07618, EC 1.8.1.4). Catalysed by dihydrolipoyl dehydrogenase: H3L96_05790, lpdA (H3L96_09715), lpdA (H3L96_10840).
(7) Succinyl-CoA <=> Succinate. Succinyl-CoA + Acetate <=> Acetyl-CoA + Succinate (R10343, EC 2.8.3.18). Catalysed by succinyl-CoA:acetate CoA-transferase: H3L96_08860.
(8) Succinate <=> Fumarate. Quinone + Succinate <=> Hydroquinone + Fumarate (R02164, EC 1.3.5.1). Catalysed by succinate dehydrogenase flavoprotein subunit: sdhA (H3L96_10805); succinate dehydrogenase iron-sulfur subunit: H3L96_10810; succinate dehydrogenase cytochrome b subunit: sdhC (H3L96_10795); succinate dehydrogenase membrane anchor subunit: sdhD (H3L96_10800).
(9) Fumarate <=> (S)-Malate. (S)-Malate <=> Fumarate + H2O (R01082, EC 4.2.1.2). Catalysed by fumarate hydratase, class I: H3L96_10980.
(10) (S)-Malate <=> Oxaloacetate. (S)-Malate + NAD+ <=> Oxaloacetate + NADH + H+ (R00342, EC 1.1.1.37). Catalysed by malate dehydrogenase: H3L96_10790.

## Pyruvate oxidation, pyruvate => acetyl-CoA (module M00307, complete in this genome)
(1) Pyruvate + Thiamin diphosphate => 2-(alpha-Hydroxyethyl)thiamine diphosphate. Pyruvate + Thiamin diphosphate <=> 2-(alpha-Hydroxyethyl)thiamine diphosphate + CO2 (R00014, EC 1.2.4.1). Catalysed by pyruvate dehydrogenase E1 component: aceE (H3L96_09705).
(2) 2-(alpha-Hydroxyethyl)thiamine diphosphate + Enzyme N6-(lipoyl)lysine <=> [Dihydrolipoyllysine-residue acetyltransferase] S-acetyldihydrolipoyllysine + Thiamin diphosphate (R03270, EC 1.2.4.1). Catalysed by pyruvate dehydrogenase E1 component: aceE.
(3) [Dihydrolipoyllysine-residue acetyltransferase] S-acetyldihydrolipoyllysine <=> Acetyl-CoA + Enzyme N6-(dihydrolipoyl)lysine. Acetyl-CoA + Enzyme N6-(dihydrolipoyl)lysine <=> CoA + [Dihydrolipoyllysine-residue acetyltransferase] S-acetyldihydrolipoyllysine (R02569, EC 2.3.1.12). Catalysed by pyruvate dehydrogenase E2 component (dihydrolipoyllysine-residue acetyltransferase): aceF (H3L96_09710).
- Alternative to steps 1-3: Pyruvate => Acetyl-CoA. Pyruvate + CoA + NAD+ <=> Acetyl-CoA + CO2 + NADH + H+ (R00209, EC 1.2.1.104). Catalysed by pyruvate dehydrogenase E1 component: aceE; dihydrolipoyl dehydrogenase: H3L96_05790, lpdA; pyruvate dehydrogenase E2 component (dihydrolipoyllysine-residue acetyltransferase): aceF.
(4) Enzyme N6-(dihydrolipoyl)lysine <=> Enzyme N6-(lipoyl)lysine. Reaction R07618 (H3L96_05790, lpdA), as in step 6 of module M00009.

## Modules complete in this genome
- Citrate cycle, first carbon oxidation, oxaloacetate => 2-oxoglutarate (M00010)
- Citrate cycle, second carbon oxidation, 2-oxoglutarate => oxaloacetate (M00011)
- Citrate cycle (TCA cycle, Krebs cycle) (M00009)
- Pyruvate oxidation, pyruvate => acetyl-CoA (M00307)
- Methylcitrate cycle (M00982)
